Chromatin organisation > post-translational histone modification > histone phosphorylation > protein kinase (AURORA)
Helianthus annuus, MapMan bin assignment (PLAZA 5.0)

Identifier: 12.3.5.1
Parent bin: Chromatin organisation > post-translational histone modification > histone phosphorylation

Genes assigned to this bin (4):
HanXRQChr01g0000491, HanXRQChr13g0404021, HanXRQChr17g0538881, HanXRQChr04g0108011
